L-nicotianamine biosynthesis

Organism: Glycine max
Source: SoyCyc table of 20230103 (computationally predicted pathway/genome database)

Reaction steps:
1. S-adenosyl-L-methionine => 3 H+ + L-nicotianamine + 3 S-methyl-5'-thioadenosine (EC 2.5.1.43; 2.5.1.43-RXN)
   enzyme: nicotianamine synthase, encoded by Glyma.08G175400, Glyma.15G251300, Glyma.09G036400, Glyma.03G231200, Glyma.19G228400

Genes (5): Glyma.08G175400, Glyma.15G251300, Glyma.09G036400, Glyma.03G231200, Glyma.19G228400

Identifier: PWY-5957
Synonyms: NA biosynthesis
Pathway class: Secondary Metabolite Biosynthesis
Evidence in the reference record: experimental
References: PMID 14690510

Summary (from the reference record of this pathway):
L-nicotianamine (NA) is ubiquitous throughout the plant kingdom acting as general chelator and is implicated in the maintenance of Fe homeostasis. Several studies have shown that L-nicotianamine is involved in long distance transport of metal ions and is directly associated with the regulation of metal transfer within cells [PMID 12782722]. L-nicotianamine is present in all plant organs but is never secreted out. Thus, NA has a physiological role in iron-trafficking internally [PMID 10069850]. Studies with transgenic Nicotiana tabacum plants have shown that L-nicotianamine affects flower morphogenesis at very low concentrations, normal flower development requires higher NA concentrations. L-nicotianamine and iron are required for normal flower development [PMID 12782722].
